Histidine metabolism in Komagataella phaffii GS115
Subsystem of ihGlycopastoris (YeastsModels), a genome-scale metabolic model of Komagataella phaffii GS115. It holds 16 reactions and 8 genes.

- S-Adenosyl-L-methionine_C15H22N6O5S + [Myeline basic protein] L-arginine_C7H13N5O2R2 → S-Adenosyl-L-homocysteine_C14H20N6O5S + [Myeline basic protein] N(omega)-methyl-L-arginine_C8H15N5O2R2 in the cytosol. S-Adenosyl-L-methionine:[myelin-basic-protein]-arginine Nw-methyltransferase, encoded by PAS_chr1-3_0033.
- ATP_C10H16N5O13P3 + 5-Phospho-alpha-D-ribose 1-diphosphate_C5H13O14P3 → Diphosphate_H4O7P2 + 1-(5-Phospho-D-ribosyl)-ATP_C15H25N5O20P4 in the cytosol. 1-(5-phospho-D-ribosyl)-ATP:diphosphate, encoded by PAS_chr1-4_0234.
- H2O_H2O + 1-(5-Phospho-D-ribosyl)-ATP_C15H25N5O20P4 → Diphosphate_H4O7P2 + Phosphoribosyl-AMP_C15H23N5O14P2 in the cytosol. Phosphoribosyl-ATP pyrophosphohydrolase, encoded by PAS_chr1-4_0160.
- H2O_H2O + Phosphoribosyl-AMP_C15H23N5O14P2 → 5-(5-Phospho-D-ribosylaminoformimino)-1-(5-phosphoribosyl)- imidazole-4-carboxamide_C15H25N5O15P2 in the cytosol. 1-(5-phospho-D-ribosyl)-AMP 1,6-hydrolase, encoded by PAS_chr1-4_0160.
- 5-(5-Phospho-D-ribosylaminoformimino)-1-(5-phosphoribosyl)- imidazole-4-carboxamide_C15H25N5O15P2 → N-(5'-Phospho-D-1'-ribulosylformimino)-5-amino-1-(5''-phospho-D- ribosyl)-4-imidazolecarboxamide_C15H25N5O15P2 in the cytosol. N-(5'-Phospho-D-ribosylformimino)-5-amino-1-(5''-phospho-D-ribosyl)-4-imidazolecarboxamide ketol-isomerase, encoded by PAS_chr4_0343.
- L-Glutamine_C5H10N2O3 + N-(5'-Phospho-D-1'-ribulosylformimino)-5-amino-1-(5''-phospho-D- ribosyl)-4-imidazolecarboxamide_C15H25N5O15P2 → L-Glutamate_C5H9NO4 + 1-(5'-Phosphoribosyl)-5-amino-4-imidazolecarboxamide_C9H15N4O8P + D-erythro-1-(Imidazol-4-yl)glycerol 3-phosphate_C6H11N2O6P in the cytosol. Glutamine amidotransferase, encoded by PAS_chr4_0703.
- L-Glutamate_C5H9NO4 + 5-Formiminotetrahydrofolate_C20H24N8O6 ⇌ Tetrahydrofolate_C19H23N7O6 + N-Formimino-L-glutamate_C6H10N2O4 in the cytosol. 5-Formiminotetrahydrofolate:L-glutamate N-formiminotransferase, no gene assigned.
- L-Glutamate_C5H9NO4 + 3-(Imidazol-4-yl)-2-oxopropyl phosphate_C6H9N2O5P → 2-Oxoglutarate_C5H6O5 + L-Histidinol phosphate_C6H12N3O4P in the cytosol. 5-Amino-2-oxopentanoate:2-oxoglutarate aminotransferase, encoded by PAS_chr2-1_0684.
- H2O_H2O + L-Histidinol phosphate_C6H12N3O4P → Orthophosphate_H3O4P + L-Histidinol_C6H11N3O in the cytosol. L-Histidinol-phosphate phosphohydrolase, encoded by PAS_chr1-1_0397.
- NAD+_C21H27N7O14P2 + L-Histidinol_C6H11N3O → NADH_C21H29N7O14P2 + H+_H + L-Histidinal_C6H9N3O in the cytosol. L-Histidinol:NAD+ oxidoreductase, encoded by PAS_chr1-4_0160.
- H+_H + 5-Formiminotetrahydrofolate_C20H24N8O6 ⇌ NH3_H3N + 5,10-Methenyltetrahydrofolate_C20H21N7O6 in the cytosol. 5-Formiminotetrahydrofolate ammonia-lyase (cyclizing), no gene assigned.
- H2O_H2O + NAD+_C21H27N7O14P2 + L-Histidinal_C6H9N3O → NADH_C21H29N7O14P2 + H+_H + L-Histidine_C6H9N3O2 in the cytosol. L-Histidinal:NAD+ oxidoreductase, encoded by PAS_chr1-4_0160.
- L-Histidine_C6H9N3O2 → NH3_H3N + Urocanate_C6H6N2O2 in the cytosol. histidine ammonia-lyase, no gene assigned.
- H2O_H2O + Urocanate_C6H6N2O2 → 4-Imidazolone-5-propanoate_C6H8N2O3 in the cytosol. 4,5-Dihydro-4-oxo-5-imidazolepropanoate hydro-lyase, no gene assigned.
- H2O_H2O + 4-Imidazolone-5-propanoate_C6H8N2O3 → N-Formimino-L-glutamate_C6H10N2O4 in the cytosol. 4-imidazolone-5-propanoate amidohydrolase, no gene assigned.
- D-erythro-1-(Imidazol-4-yl)glycerol 3-phosphate_C6H11N2O6P → H2O_H2O + 3-(Imidazol-4-yl)-2-oxopropyl phosphate_C6H9N2O5P in the cytosol. D-erythro-1-(Imidazol-4-yl)glycerol 3-phosphate hydro-lyase, encoded by PAS_chr3_0788.

Genes: PAS_chr1-4_0160, PAS_chr1-3_0033, PAS_chr4_0703, PAS_chr1-4_0234, PAS_chr2-1_0684, PAS_chr1-1_0397, PAS_chr3_0788, PAS_chr4_0343